Cysteine Metabolism in Cupriavidus necator N 1
Subsystem of EMBL GEMs Cupriavidus necator N 1, a genome-scale metabolic model of Cupriavidus necator N 1. It holds 14 reactions and 23 genes.
The model file names no subsystems; reactions are grouped by the subsystem or pathway that their identifiers have in BiGG, VMH, KEGG or MetaCyc, so a group may be only a fragment of its pathway.

- Cys-Gly + H2O → L-Cysteine + Glycine in the cytosol. Alanyl aminopeptidase (cys-gly) (EC 3.4.13.18), encoded by WP_013955969.1 or WP_013956117.1 or WP_013957823.1.
- O-Acetyl-L-serine + Reduced thioredoxin + Thiosulfate ⇌ Acetate + L-Cysteine + H+ + Sulfite + Oxidized thioredoxin in the cytosol. Cysteine synthase  Thiosulfate (EC 2.5.1.47, 2.5.1.49, 4.2.99.8), encoded by WP_013953962.1.
- L-Cysteine + H2O → Hydrogen sulfide + Ammonium + Pyruvate in the cytosol. Cysteine Desulfhydrase (EC 4.4.1.8), encoded by WP_013956921.1 or WP_013956925.1.
- O-Acetyl-L-serine + Hydrogen sulfide → Acetate + L-Cysteine + H+ in the cytosol. Cysteine synthase (EC 2.5.1.65), encoded by WP_013953137.1 or WP_013953962.1 or WP_013955858.1 or WP_013956298.1 or WP_013956851.1 or WP_013957436.1.
- L-Cysteine → L-Alanine + Sulfur in the cytosol. Cysteine desulfurase, encoded by WP_013956117.1.
- O-Acetyl-L-serine + Hydrogen sulfide → Acetate + L-Cysteine in the cytosol. Cysteine synthase (EC 2.5.1.47, 2.5.1.65), encoded by WP_013953962.1.
- ATP + GTP + H2O + Sulfate → Adenosine 5'-phosphosulfate + GDP + Phosphate + Diphosphate in the cytosol. Sulfate adenyltransferase (EC 2.7.7.4), encoded by WP_010810470.1 or (WP_010814009.1 and WP_013957828.1) or (WP_013952269.1 and WP_013957829.1).
- Adenosine 5'-phosphosulfate + ATP → ADP + H+ + 3'-Phosphoadenylyl sulfate in the cytosol. Adenylyl-sulfate kinase (EC 2.7.1.25), encoded by WP_013953063.1 or (WP_013952269.1 and WP_013957829.1).
- 3'-Phosphoadenylyl sulfate + Reduced thioredoxin → 2 H+ + Adenosine 3',5'-bisphosphate + Sulfite + Oxidized thioredoxin in the cytosol. Phosphoadenylyl-sulfate reductase (thioredoxin) (EC 1.8.4.8), encoded by WP_010814265.1.
- H2O + Adenosine 3',5'-bisphosphate → AMP + Phosphate in the cytosol. 3',5'-bisphosphate nucleotidase (EC 3.1.3.7), no gene assigned.
- Glutaredoxin (reduced) + 3'-Phosphoadenylyl sulfate → Glutaredoxin (oxidized) + 2 H+ + Adenosine 3',5'-bisphosphate + Sulfite in the cytosol. Phosphoadenylyl-sulfate reductase (glutaredoxin) (EC 1.8.4.8), encoded by WP_013955430.1 or WP_041228169.1.
- Acetyl-CoA + L-Serine ⇌ O-Acetyl-L-serine + CoA in the cytosol. Serine O-acetyltransferase (EC 2.3.1.30), encoded by WP_013953173.1 or WP_013956228.1.
- O-Acetyl-L-serine + Thiosulfate → Acetate + S-Sulfo-L-cysteine in the cytosol. O-acetyl-L-serine sulfhydrylase (EC 2.5.1.47), encoded by WP_013953956.1 or WP_013953962.1.
- 2 Reduced glutathione + S-Sulfo-L-cysteine → L-Cysteine + Oxidized glutathione + H+ + Sulfite in the cytosol. S-sulfo-L-cysteine sulfite lyase, no gene assigned.

Genes: WP_013953063.1, WP_013952269.1, WP_013957829.1, WP_013953962.1, WP_013955969.1, WP_013956117.1, WP_013957823.1, WP_013956921.1, WP_013956925.1, WP_013953137.1, WP_013955858.1, WP_013956298.1, WP_013956851.1, WP_013957436.1, WP_010814265.1, WP_013955430.1, WP_041228169.1, WP_010810470.1, WP_010814009.1, WP_013957828.1, WP_013953173.1, WP_013956228.1, WP_013953956.1